# O-Antigen repeat unit biosynthesis - Dialister hominis
KEGG pathway dho00542
Organism: Dialister hominis (Prokaryotes > Bacteria > other Bacillota > Dialister)
Genes are placed on KEGG's reference pathway by orthology. The organism may not use every step.
Class: Metabolism > Glycan biosynthesis and metabolism

Genes
* Dia5BBH33_16250: undecaprenyl-phosphate alpha-N-acetylglucosaminyl 1-phosphate transferase [K02851; EC 2.7.8.33, 2.7.8.35]
